Glycerophospholipid metabolism in Plantibacter sp. Leaf1
Subsystem of Plantibacter_sp__Leaf1_SEED_model (roschlec/phdproject), a genome-scale metabolic model of Plantibacter sp. Leaf1. It holds 10 reactions and 11 genes.
The model file names no subsystems; reactions are grouped by the subsystem or pathway that their identifiers have in BiGG, VMH, KEGG or MetaCyc, so a group may be only a fragment of its pathway.

1. Serine-phosphoethanolamine ethanolaminephosphohydrolase, EC 3.1.4.13
   H2O + Serine phosphoethanolamine ⇌ L-Serine + H+ + Phosphoethanolamine  (cytosol_0)
   Genes: fig|1735669.4.peg.3276 or fig|1735669.4.peg.1160

2. CTP:ethanolamine-phosphate cytidylyltransferase, EC 2.7.7.14
   CTP + Phosphoethanolamine ⇌ PPi + CDPethanolamine  (cytosol_0)
   Genes: fig|1735669.4.peg.1807

3. sn-Glycero-3-phosphocholine glycerophosphohydrolase, EC 3.1.4.2, 3.1.4.46
   H2O + Glycerophosphocholine → H+ + Glycerol-3-phosphate + Choline  (cytosol_0)
   Genes: fig|1735669.4.peg.2349 or fig|1735669.4.peg.1423

4. sn-Glycerol-3-phosphate:NADP+ 2-oxidoreductase, EC 1.1.1.94
   NADP + Glycerol-3-phosphate ⇌ NADPH + H+ + Glycerone-phosphate  (cytosol_0)
   Genes: fig|1735669.4.peg.1942 or fig|1735669.4.peg.1942

5. sn-Glycerol-3-phosphate:NAD+ 2-oxidoreductase, EC 1.1.1.8, 1.1.1.94
   NAD + Glycerol-3-phosphate ⇌ NADH + H+ + Glycerone-phosphate  (cytosol_0)
   Genes: fig|1735669.4.peg.1942 or fig|1735669.4.peg.1942

6. sn-Glycerol-3-phosphate:(acceptor) 2-oxidoreductase, EC 1.1.5.3, 1.1.99.5
   FAD + H+ + Glycerol-3-phosphate ⇌ Glycerone-phosphate + FADH2  (cytosol_0)
   Genes: fig|1735669.4.peg.2980 or fig|1735669.4.peg.2356

7. CTP:sn-glycerol-3-phosphate cytidylyltransferase, EC 2.7.7.39
   CTP + Glycerol-3-phosphate ⇌ PPi + CDPglycerol  (cytosol_0)
   Genes: fig|1735669.4.peg.2564

8. ATP:choline phosphotransferase, EC 2.7.1.32
   ATP + Choline ⇌ ADP + H+ + Phosphocholine  (cytosol_0)
   Genes: fig|1735669.4.peg.3021

9. sn-Glycero-3-phosphoethanolamine glycerophosphohydrolase, EC 3.1.4.2, 3.1.4.46
   H2O + Glycerophosphoethanolamine → H+ + Glycerol-3-phosphate + Aminoethanol  (cytosol_0)
   Genes: fig|1735669.4.peg.2349 or fig|1735669.4.peg.1423

10. ethanolamine ammonia lyase acetaldehyde forming, EC 4.3.1.7
   Aminoethanol → NH3 + Acetaldehyde  (cytosol_0)
   Genes: fig|1735669.4.peg.1244

Genes: fig|1735669.4.peg.1244, fig|1735669.4.peg.1942, fig|1735669.4.peg.3276, fig|1735669.4.peg.1160, fig|1735669.4.peg.2349, fig|1735669.4.peg.1423, fig|1735669.4.peg.1807, fig|1735669.4.peg.3021, fig|1735669.4.peg.2980, fig|1735669.4.peg.2356, fig|1735669.4.peg.2564